Base excision repair - Blastococcus saxobsidens
KEGG pathway bsd03410
Organism: Blastococcus saxobsidens (Prokaryotes > Bacteria > Actinomycetota > Blastococcus)
Genes are placed on KEGG's reference pathway by orthology. The organism may not use every step.
Class: Genetic Information Processing > Replication and repair

Base excision repair (BER) is the predominant DNA damage repair pathway for the processing of small base lesions, derived from oxidation and alkylation damages. BER is normally defined as DNA repair initiated by lesion-specific DNA glycosylases and completed by either of the two sub-pathways: short-patch BER where only one nucleotide is replaced and long-patch BER where 2-13 nucleotides are replaced. Each sub-pathway of BER relies on the formation of protein complexes that assemble at the site of the DNA lesion and facilitate repair in a coordinated fashion. This process of complex formation appears to provide an increase in specificity and efficiency to the BER pathway, thereby facilitating the maintenance of genome integrity by preventing the accumulation of highly toxic repair intermediates.

Genes
- nth (BLASA_0519): Endonuclease III [K10773; EC 3.2.2.-, 4.2.99.18]
- mutY (BLASA_0597): A/G-specific DNA-adenine glycosylase [K03575; EC 3.2.2.31]
- BLASA_2450: putative 3-methyladenine DNA glycosylase [K03652; EC 3.2.2.21]
- mutM (BLASA_0189): DNA-(Apurinic or apyrimidinic site) lyase; Formamidopyrimidine-DNA glycosylase [K10563; EC 3.2.2.23, 4.2.99.18]
- mutM2 (BLASA_3807): Formamidopyrimidine-DNA glycosylase [K10563; EC 3.2.2.23, 4.2.99.18]
- BLASA_0685: DNA glycosylase [K05522; EC 3.2.2.-, 4.2.99.18]
- BLASA_3691: DNA glycosylase [K05522; EC 3.2.2.-, 4.2.99.18]
- ada (BLASA_0880): putative regulatory protein ada [Includes: Methylated-DNA--protein-cysteine methyltransferase] [K13529; EC 3.2.2.21]
- tag (BLASA_0956): 3-methyl-adenine DNA glycosylase I, constitutive [K01246; EC 3.2.2.20]
- mug (BLASA_2939): G/U mismatch-specific DNA glycosylase [K03649; EC 3.2.2.28]
- BLASA_0674: Uracil-DNA glycosylase, family 4 [K21929; EC 3.2.2.27]
- BLASA_0789: putative uracil-DNA glycosylase [K21929; EC 3.2.2.27]
- BLASA_4250: Uracil-DNA glycosylase, family 4 [K21929; EC 3.2.2.27]
- BLASA_4860: Exodeoxyribonuclease III [K01142; EC 3.1.11.2]
- nfo (BLASA_2145): endonuclease IV with intrinsic 3'-5' exonuclease activity [K01151; EC 3.1.21.2]
- BLASA_5049: putative endonuclease 4 [K01151; EC 3.1.21.2]
- polA (BLASA_2296): DNA polymerase I [K02335; EC 2.7.7.7]
- ligA2 (BLASA_3865): DNA ligase [K01972; EC 6.5.1.2]
